Isopentenyl diphosphate biosynthesis via mevalonate pathway in Aspergillus homomorphus CBS 101889

Class: Isoprenoid biosynthesis. Proteins placed by automatic annotation (unreviewed entries).

Sub-pathway: isopentenyl diphosphate from (R)-mevalonate
Step 1 of 3: mevalonate kinase (EC 2.7.1.36). Genes: BO97DRAFT_190643 (A0A395HM76)
  (R)-mevalonate + ATP = (R)-5-phosphomevalonate + ADP + H(+) [RHEA:17065]
Step 2 of 3: phosphomevalonate kinase (EC 2.7.4.2). Genes: BO97DRAFT_340101 (A0A395I2P9)
  (R)-5-phosphomevalonate + ATP = (R)-5-diphosphomevalonate + ADP [RHEA:16341]
Step 3 of 3: diphosphomevalonate decarboxylase (EC 4.1.1.33). Genes: BO97DRAFT_397340 (A0A395HRZ8)
  (R)-5-diphosphomevalonate + ATP = isopentenyl diphosphate + ADP + CO2 + phosphate [RHEA:23732]
